Carbohydrate metabolism > gluconeogenesis > pyruvate orthophosphate dikinase activity > regulatory pyruvate orthophosphate dikinase kinase
Glycine max, MapMan bin assignment (MapMan store resource 533)

Identifier: 3.10.2.2
Parent bin: Carbohydrate metabolism > gluconeogenesis > pyruvate orthophosphate dikinase activity

Genes assigned to this bin (2):
- LOC100794046 (pyruvate, phosphate dikinase regulatory protein 1, chloroplastic)
- LOC100137073 (pyruvate orthophosphate dikinase regulatory protein)
